# Monobactam biosynthesis - Planococcus halocryophilus
KEGG pathway phc00261
Organism: Planococcus halocryophilus (Prokaryotes > Bacteria > Bacilli > Planococcus)
Derived from the reference map by orthology, which does not show that the pathway is active here.
Class: Metabolism > Biosynthesis of other secondary metabolites

Monobactams are beta-lactam antibiotics containing a monocyclic beta-lactam nucleus, which is structurally different from penicillin and cephalosporin core structures with another fused ring. This diagram shows biosynthesis of nocardicin A, a naturally occurring monobactam, via the pentapeptide formed by condensation of L-4-hydroxyphenylglycine (L-pHPG), L-arginine and L-serine. Other naturally occurring monobactams are also shown but the biosynthetic pathway is not yet fully characterized. Sulfazecin and other 3-aminomonobactamic acid derivatives are derived from serine or threonine, and tabtoxinine-beta-lactam is a phytotoxin. Aztreonam, a synthetic monobactam originally isolated as SQ 26,180 from Chromobacterium violaceum, is the first clinically used monobactam.

Reactions
  L-Aspartate => 4-Phospho-L-aspartate. ATP + L-Aspartate <=> ADP + 4-Phospho-L-aspartate (R00480, EC 2.7.2.4). Catalysed by aspartate kinase: BBI08_02505, BBI08_08135.
  Pyruvate + L-Aspartate 4-semialdehyde => (2S,4S)-4-Hydroxy-2,3,4,5-tetrahydrodipicolinate. L-Aspartate 4-semialdehyde + Pyruvate <=> (2S,4S)-4-Hydroxy-2,3,4,5-tetrahydrodipicolinate + H2O (R10147, EC 4.3.3.7). Catalysed by 4-hydroxy-tetrahydrodipicolinate synthase: BBI08_11030.
  (2S,4S)-4-Hydroxy-2,3,4,5-tetrahydrodipicolinate => 2,3,4,5-Tetrahydrodipicolinate. 2,3,4,5-Tetrahydrodipicolinate + NAD+ + H2O <=> (2S,4S)-4-Hydroxy-2,3,4,5-tetrahydrodipicolinate + NADH + H+ (R04198, EC 1.17.1.8). Catalysed by 4-hydroxy-tetrahydrodipicolinate reductase: BBI08_05775.
  (2S,4S)-4-Hydroxy-2,3,4,5-tetrahydrodipicolinate => 2,3,4,5-Tetrahydrodipicolinate. 2,3,4,5-Tetrahydrodipicolinate + NADP+ + H2O <=> (2S,4S)-4-Hydroxy-2,3,4,5-tetrahydrodipicolinate + NADPH + H+ (R04199, EC 1.17.1.8). Catalysed by 4-hydroxy-tetrahydrodipicolinate reductase: BBI08_05775.

Other genes on the map
  BBI08_06600: aspartate-semialdehyde dehydrogenase [K00133; EC 1.2.1.11]
